A KEGG organism pathway
Organism: Pseudomonas quebecensis (Prokaryotes > Bacteria > other Gammaproteobacteria > Pseudomonas)
Projected from a reference pathway through KEGG orthologs, so not all of it need apply to this organism.
Only part of this genome's gene assignments is listed here.

Reactions
- 3-Hydroxy-3-(4-methylpent-3-en-1-yl)glutaryl-CoA => 7-Methyl-3-oxo-6-octenoyl-CoA. 3-Hydroxy-3-(4-methylpent-3-en-1-yl)glutaryl-CoA <=> 7-Methyl-3-oxo-6-octenoyl-CoA + Acetate (R08090, EC 4.1.3.4). Catalysed by hydroxymethylglutaryl-CoA lyase: OSC50_17420.
- (2E)-5-Methylhexa-2,4-dienoyl-CoA => 3-Hydroxy-5-methylhex-4-enoyl-CoA. (2E)-5-Methylhexa-2,4-dienoyl-CoA + H2O <=> 3-Hydroxy-5-methylhex-4-enoyl-CoA (R08093, EC 4.2.1.17). Catalysed by 3-hydroxyacyl-CoA dehydrogenase / enoyl-CoA hydratase / 3-hydroxybutyryl-CoA epimerase / enoyl-CoA isomerase: fadB (OSC50_16810).
- 3-Hydroxy-5-methylhex-4-enoyl-CoA => 5-Methyl-3-oxo-4-hexenoyl-CoA. 3-Hydroxy-5-methylhex-4-enoyl-CoA + NAD+ <=> 5-Methyl-3-oxo-4-hexenoyl-CoA + NADH + H+ (R08094, EC 1.1.1.35). Catalysed by 3-hydroxyacyl-CoA dehydrogenase / enoyl-CoA hydratase / 3-hydroxybutyryl-CoA epimerase / enoyl-CoA isomerase: fadB.
- cis-2-Methyl-5-isopropylhexa-2,5-dienoyl-CoA => 3-Hydroxy-2,6-dimethyl-5-methylene-heptanoyl-CoA. cis-2-Methyl-5-isopropylhexa-2,5-dienoyl-CoA + H2O <=> 3-Hydroxy-2,6-dimethyl-5-methylene-heptanoyl-CoA (R06411, EC 4.2.1.17). Catalysed by 3-hydroxyacyl-CoA dehydrogenase / enoyl-CoA hydratase / 3-hydroxybutyryl-CoA epimerase / enoyl-CoA isomerase: fadB.
- trans-2-Methyl-5-isopropylhexa-2,5-dienoyl-CoA => 3-Hydroxy-2,6-dimethyl-5-methylene-heptanoyl-CoA. trans-2-Methyl-5-isopropylhexa-2,5-dienoyl-CoA + H2O <=> 3-Hydroxy-2,6-dimethyl-5-methylene-heptanoyl-CoA (R06412, EC 4.2.1.17). Catalysed by 3-hydroxyacyl-CoA dehydrogenase / enoyl-CoA hydratase / 3-hydroxybutyryl-CoA epimerase / enoyl-CoA isomerase: fadB.

The pathway described above: Pinene, camphor and geraniol degradation - Pseudomonas quebecensis
KEGG pathway pqe00907
Class: Metabolism > Metabolism of terpenoids and polyketides
